Organism: Notechis scutatus. Proteins placed by automatic annotation (unreviewed entries).

Member: protein xylosyltransferase (EC 2.4.2.26). Genes: XYLT2 (A0A6J1TXM5), XYLT1 (A0A6J1VC63), LOC113429272 (A0A6J1W5A4)
  L-seryl-[protein] + UDP-alpha-D-xylose = 3-O-(beta-D-xylosyl)-L-seryl-[protein] + UDP + H(+) [RHEA:50192]

Pathway: chondroitin sulfate biosynthesis (glycan metabolism) in Notechis scutatus.
